Organism: Arabidopsis thaliana
Source: MapMan bin assignment (MapMan store resource 532)

Genes assigned to this bin (7):
- AT2G16510 (ATPase, F0/V0 complex, subunit C protein)
- AT2G25610 (ATPase, F0/V0 complex, subunit C protein)
- AT4G32530 (ATPase, F0/V0 complex, subunit C protein)
- AVA-P1 (ATPase, F0/V0 complex, subunit C protein)
- AVA-P2 (ATPase, F0/V0 complex, subunit C protein)
- AVA-P4 (vacuolar H+-pumping ATPase 16 kDa proteolipid subunit 4)
- VHA-C3 (vacuolar-type H[+]-ATPase C3)

MapMan bin: Solute transport > primary active transport > V-type ATPase complex > membrane V0 subcomplex > subunit c
Identifier: 24.1.1.1.2
Parent bin: Solute transport > primary active transport > V-type ATPase complex > membrane V0 subcomplex
